MapMan bin: Phytohormone action > brassinosteroid > biosynthesis
Species: Vaccinium macrocarpon
Database: MapMan bin assignment (PLAZA 5.0)
Identifier: 11.3.1
Parent bin: Phytohormone action > brassinosteroid
Child terms with annotated genes: Phytohormone action > brassinosteroid > biosynthesis > steroid 22-alpha-hydroxylase (DWF4) (1); Phytohormone action > brassinosteroid > biosynthesis > steroid 3-dehydrogenase (CPD) (1); Phytohormone action > brassinosteroid > biosynthesis > 3-epi-6-deoxocathasterone 23-monooxygenase (1); Phytohormone action > brassinosteroid > biosynthesis > 6-deoxocastasterone 6-oxidase (BR6OX) (3)

Phytohormone action > brassinosteroid > biosynthesis > steroid 22-alpha-hydroxylase (DWF4) (1):
- vmacro17843

Phytohormone action > brassinosteroid > biosynthesis > steroid 3-dehydrogenase (CPD) (1):
vmacro06975

Phytohormone action > brassinosteroid > biosynthesis > 3-epi-6-deoxocathasterone 23-monooxygenase (1):
vmacro18792

Phytohormone action > brassinosteroid > biosynthesis > 6-deoxocastasterone 6-oxidase (BR6OX) (3):
vmacro05618, vmacro10439, vmacro18134
